α-amyrin biosynthesis

Organism: Arabidopsis lyrata
Source: AlyrataCyc enzyme list, placed on PMN pathways by enzyme name (computationally predicted pathway/genome database)

Identifier: PWY-5377
Pathway class: Triterpenoid Biosynthesis
Evidence in the reference record: experimental
References: PMID 11247608

Summary (from the reference record of this pathway):
Thousands of nonsteroidal triterpenes have been identified, though functions for specific compounds remain to be determined. The triterpene α-amyrin is synthesized from oxidosqualene by a multifunctional 2,3-oxidosqualene-triterpene cyclase, β-amyrin synthase. This enzyme catalyzes the cyclization, rearrangement and deprotonation of oxidosqualene to simultaneously form the triterpene compounds α-amyrin, β-amyrin, and lupeol[PMID 11247608].

Reactions in order:
1. (3S)-2,3-epoxy-2,3-dihydrosqualene => α-amyrin (EC 5.4.99.40; RXN-8434)
   enzyme: alpha-amyrin synthase, encoded by AL1033U10010, AL2G25240, AL2G38900, AL2G39400, AL2G26090, AL2G24750, AL2G38880, AL2G38860, AL2G39410, AL1G28760

Genes (10): AL1033U10010, AL2G25240, AL2G38900, AL2G39400, AL2G26090, AL2G24750, AL2G38880, AL2G38860, AL2G39410, AL1G28760
